Pathway: Lysine degradation - Elizabethkingia sp. 2-6
KEGG pathway elz00310
Organism: Elizabethkingia sp. 2-6 (Prokaryotes > Bacteria > Bacteroidota > Elizabethkingia)
The steps and any description are KEGG's general ones. This genome's genes are matched to them by orthology.
Class: Metabolism > Amino acid metabolism

Reactions:
- 5-Oxopentanoate <=> Glutarate. 5-Oxopentanoate + NAD+ + H2O <=> Glutarate + NADH + H+ (R02401, EC 1.2.1.20). Catalysed by succinate-semialdehyde dehydrogenase / glutarate-semialdehyde dehydrogenase: FCS00_09060.
- Glutaryl-CoA => Crotonoyl-CoA. Glutaryl-CoA + Electron-transferring flavoprotein <=> Crotonoyl-CoA + Reduced electron-transferring flavoprotein + CO2 (R02488, EC 1.3.8.6). Catalysed by glutaryl-CoA dehydrogenase: FCS00_06495, FCS00_19705.
- (S)-3-Hydroxybutanoyl-CoA <=> Acetoacetyl-CoA. (S)-3-Hydroxybutanoyl-CoA + NAD+ <=> Acetoacetyl-CoA + NADH + H+ (R01975, EC 1.1.1.35). Catalysed by 3-hydroxyacyl-CoA dehydrogenase: FCS00_06770.
- Acetoacetyl-CoA => Acetyl-CoA. 2 Acetyl-CoA <=> CoA + Acetoacetyl-CoA (R00238, EC 2.3.1.9). Catalysed by acetyl-CoA C-acetyltransferase: FCS00_06605, FCS00_06620, FCS00_19870.
- L-2-Aminoadipate 6-semialdehyde <=> L-2-Aminoadipate (R13037). Catalysed by L-aminoadipate-semialdehyde dehydrogenase: FCS00_00520.
- [Dihydrolipoyllysine-residue succinyltransferase] S-glutaryldihydrolipoyllysine => Glutaryl-CoA. Glutaryl-CoA + Enzyme N6-(dihydrolipoyl)lysine <=> CoA + [Dihydrolipoyllysine-residue succinyltransferase] S-glutaryldihydrolipoyllysine (R02571, EC 2.3.1.61). Catalysed by 2-oxoglutarate dehydrogenase E2 component (dihydrolipoamide succinyltransferase): FCS00_18865, odhB (FCS00_01235).
- Enzyme N6-(dihydrolipoyl)lysine => Enzyme N6-(lipoyl)lysine. Enzyme N6-(dihydrolipoyl)lysine + NAD+ <=> Enzyme N6-(lipoyl)lysine + NADH + H+ (R07618, EC 1.8.1.4). Catalysed by dihydrolipoyl dehydrogenase: lpdA (FCS00_19145), lpdA (FCS00_06615), lpdA (FCS00_18445).

Compounds on the reference map, across all species:
Acetyl-CoA; 2-Oxoglutarate; Glycine; Succinate; L-Lysine; Thiamin diphosphate; Butanoyl-CoA; Acetoacetate; 2-Oxoadipate; Acetoacetyl-CoA; L-Pipecolate; 5-Aminopentanoate; N6-(L-1,3-Dicarboxypropyl)-L-lysine; (S)-2,3,4,5-Tetrahydropyridine-2-carboxylate; Carnitine; Glutarate; Glutaryl-CoA; D-Lysine; Crotonoyl-CoA; L-2-Aminoadipate; 5-Aminopentanamide; (R)-2-Hydroxyglutarate; (3S)-3,6-Diaminohexanoate; (S)-3-Hydroxybutanoyl-CoA; 4-Trimethylammoniobutanal; 4-Trimethylammoniobutanoate; (3S,5S)-3,5-Diaminohexanoate; Procollagen 5-hydroxy-L-lysine; (3S)-3-Hydroxy-N6,N6,N6-trimethyl-L-lysine; Cadaverine; Protein lysine; N6-Acetyl-L-lysine; 5-Acetamidopentanoate; (S)-2-Hydroxyglutarate; 6-Amino-2-oxohexanoate; 5-Oxopentanoate; 5-Phosphooxy-L-lysine; (S)-5-Amino-3-oxohexanoic acid; N6,N6,N6-Trimethyl-L-lysine; D-Lysopine; L-2-Aminoadipate 6-semialdehyde; Delta1-Piperideine-2-carboxylate; 5-(D-Galactosyloxy)-L-lysine-procollagen; (2R,5S)-2,5-Diaminohexanoate; L-3-Aminobutyryl-CoA; Protein N6-methyl-L-lysine; Protein N6,N6-dimethyl-L-lysine; Protein N6,N6,N6-trimethyl-L-lysine; 6-Acetamido-2-oxohexanoate; 2-Amino-5-oxohexanoate; [Dihydrolipoyllysine-residue succinyltransferase] S-glutaryldihydrolipoyllysine; 5-Aminopentanal; Enzyme N6-(lipoyl)lysine; Enzyme N6-(dihydrolipoyl)lysine; L-Hydroxylysine; 4-Carboxy-1-hydroxybutyryl-ThPP

Related pathways:
- Citrate cycle (TCA cycle); Lysine biosynthesis; Biotin metabolism
